ecModel_batch (Yeast-Species-GEMs, ec_Saccharomyces_eubayanus_GEM): Reactions with no subsystem (part 1 of 18)
Organism: Saccharomyces eubayanus
3295 reactions and 574 genes.

1. 4-aminobenzoate synthase (r_0067), EC 4.1.3.38
   4-amino-4-deoxychorismate => 4-aminobenzoate + H+ + pyruvate  (cytoplasm)
   Genes: ABZ2 [A0A0L8RDV8_SACEU]

2. 4-aminobenzoate transport (r_1605)
   4-aminobenzoate [cytoplasm] => 4-aminobenzoate [extracellular]

3. 4-aminobenzoate transport (reversible) (r_1605_REV)
   4-aminobenzoate [extracellular] => 4-aminobenzoate [cytoplasm]

4. 4-aminobenzoate transport (r_1606)
   4-aminobenzoate [cytoplasm] => 4-aminobenzoate [mitochondrion]

5. 4-aminobenzoate transport (reversible) (r_1606_REV)
   4-aminobenzoate [mitochondrion] => 4-aminobenzoate [cytoplasm]

6. pyruvate transport (r_2034)
   H+ [cytoplasm] + pyruvate [cytoplasm] => H+ [mitochondrion] + pyruvate [mitochondrion]
   Genes: (MPC1 [A0A0L8RJB9_SACEU] and MPC3 [A0A0L8RJQ2_SACEU]) or (MPC1 [A0A0L8RJB9_SACEU] and MPC2 [YHR162W])

7. D-lactate/pyruvate antiport (r_1138)
   (R)-lactate [cytoplasm] + pyruvate [mitochondrion] => (R)-lactate [mitochondrion] + pyruvate [cytoplasm]

8. D-lactate/pyruvate antiport (reversible) (r_1138_REV)
   (R)-lactate [mitochondrion] + pyruvate [cytoplasm] => (R)-lactate [cytoplasm] + pyruvate [mitochondrion]

9. D-lactate transport (r_1137)
   (R)-lactate [cytoplasm] + H+ [cytoplasm] => (R)-lactate [mitochondrion] + H+ [mitochondrion]

10. (R)-lactate hydro-lyase (r_4236), EC 4.2.1.130
   (R)-lactate + H+ => H2O + methylglyoxal  (cytoplasm)
   Genes: A0A0L8RGB2_SACEU or HSP31 [YDR533C] or SNO4 [YMR322C] or HSP33 [YOR391C] or A0A0L8RGB2_SACEU

11. (R)-lactate hydro-lyase (reversible) (r_4236_REV), EC 4.2.1.130
   H2O + methylglyoxal => (R)-lactate + H+  (cytoplasm)
   Genes: A0A0L8RGB2_SACEU or HSP31 [YDR533C] or SNO4 [YMR322C] or HSP33 [YOR391C] or A0A0L8RGB2_SACEU

12. D-lactate transport (reversible) (r_1136_REV)
   (R)-lactate [cytoplasm] + H+ [cytoplasm] => (R)-lactate [extracellular] + H+ [extracellular]
   Genes: JEN1 [A0A0L8RFB6_SACEU]

13. D-lactate transport (r_1136)
   (R)-lactate [extracellular] + H+ [extracellular] => (R)-lactate [cytoplasm] + H+ [cytoplasm]
   Genes: JEN1 [A0A0L8RFB6_SACEU]

14. pyruvate:pyruvate acetaldehydetransferase (decarboxylating); (S)-2-acetolactate pyruvate-lyase (carboxylating) (r_4579), EC 2.2.1.6
   H+ + 2 pyruvate => CO2 + (2S)-2-acetolactate  (cytoplasm)

15. (R)-2,3-dihydroxy-3-methylbutanoate:NADP+ oxidoreductase (isomerizing) (reversible) (r_4580_REV), EC 1.1.1.383, 1.1.1.86
   H+ + NADPH + (2S)-2-acetolactate => NADP(+) + (R)-2,3-dihydroxy-3-methylbutanoate  (cytoplasm)

16. D-arabinose 1-dehydrogenase (NADP) (r_0321), EC 1.1.1.117
   D-arabinose + NADP(+) => D-arabinono-1,4-lactone + H+ + NADPH  (cytoplasm)
   Genes: ARA1 [YBR149W]

17. D-arabinono-1,4-lactone oxidase (r_0319), EC 1.1.3.37
   D-arabinono-1,4-lactone + oxygen => dehydro-D-arabinono-1,4-lactone + hydrogen peroxide  (cytoplasm)
   Genes: ALO1 [A0A0L8RD27_SACEU]

18. D-arabinono-1,4-lactone oxidase (reversible) (r_0319_REV), EC 1.1.3.37
   dehydro-D-arabinono-1,4-lactone + hydrogen peroxide => D-arabinono-1,4-lactone + oxygen  (cytoplasm)
   Genes: ALO1 [A0A0L8RD27_SACEU]

19. NADP(+) transport (r_1963)
   NADP(+) [cytoplasm] => NADP(+) [endoplasmic reticulum]

20. NADP(+) transport (reversible) (r_1963_REV)
   NADP(+) [endoplasmic reticulum] => NADP(+) [cytoplasm]

21. NADP(+) transport, cytoplasm-ER membrane (r_3530)
   NADP(+) [cytoplasm] => NADP(+) [endoplasmic reticulum membrane]

22. NADP(+) transport, cytoplasm-ER membrane (reversible) (r_3530_REV)
   NADP(+) [endoplasmic reticulum membrane] => NADP(+) [cytoplasm]

23. NADP(+) transport, cytoplasm-lipid particle (r_3584)
   NADP(+) [cytoplasm] => NADP(+) [lipid particle]

24. NADP(+) transport, cytoplasm-lipid particle (reversible) (r_3584_REV)
   NADP(+) [lipid particle] => NADP(+) [cytoplasm]

25. Benzil reductase ((S)-benzoin forming) IRC24 (EC 1.1.1.320) (Increased recombination centers protein 24) (r_4198)
   NADP(+) + (S)-benzoin => H+ + NADPH + benzil  (cytoplasm)
   Genes: IRC24 [A0A0L8RHU0_SACEU]

26. Benzil reductase ((S)-benzoin forming) IRC24 (EC 1.1.1.320) (Increased recombination centers protein 24) (reversible) (r_4198_REV)
   H+ + NADPH + benzil => NADP(+) + (S)-benzoin  (cytoplasm)
   Genes: IRC24 [A0A0L8RHU0_SACEU]

27. 4-Aminobutyraldehyde:NAD+ oxidoreductase (r_4292), EC 1.2.1.3
   4-aminobutanal + H2O + NADP(+) => gamma-aminobutyrate + 2 H+ + NADPH  (cytoplasm)
   Genes: HFD1 [A0A0L8RDC9_SACEU]

28. 4-aminobutyrate transport (r_1608)
   gamma-aminobutyrate [cytoplasm] => gamma-aminobutyrate [mitochondrion]

29. 4-aminobutyrate transport (reversible) (r_1608_REV)
   gamma-aminobutyrate [mitochondrion] => gamma-aminobutyrate [cytoplasm]

30. 4-Aminobutyraldehyde:NAD+ oxidoreductase (reversible) (r_4292_REV), EC 1.2.1.3
   gamma-aminobutyrate + 2 H+ + NADPH => 4-aminobutanal + H2O + NADP(+)  (cytoplasm)
   Genes: HFD1 [A0A0L8RDC9_SACEU]

31. 4-aminobutanal transport (r_1607)
   4-aminobutanal [cytoplasm] => 4-aminobutanal [mitochondrion]

32. 4-aminobutanal transport (reversible) (r_1607_REV)
   4-aminobutanal [mitochondrion] => 4-aminobutanal [cytoplasm]

33. 4-aminobutanal:NAD+ 1-oxidoreductase; 4-aminobutyraldehyde:NAD+ oxidoreductase (r_4293), EC 1.2.1.3
   4-aminobutanal + H2O + NAD => gamma-aminobutyrate + 2 H+ + NADH  (cytoplasm)
   Genes: HFD1 [A0A0L8RDC9_SACEU]

34. Pyridoxine:NADP+ 4-oxidoreductase (r_4330), EC 1.1.1.65
   NADP(+) + pyridoxine => H+ + NADPH + pyridoxal  (cytoplasm)
   Genes: YPR127W [A0A0L8RAD5_SACEU]

35. pyridoxal kinase (r_2025)
   ATP + pyridoxal => ADP + H+ + pyridoxal 5'-phosphate  (cytoplasm)
   Genes: BUD17 [Saccharomyces_eubayanus@Seq_4827]

36. D-ribose 5-phosphate,D-glyceraldehyde 3-phosphate pyridoxal 5-phosphate-lyase (glutamine-hydrolyzing) (reversible) (r_4211_REV), EC 4.3.3.6, 3.5.1.2
   H+ + 3 H2O + L-glutamate + phosphate + pyridoxal 5'-phosphate => glyceraldehyde 3-phosphate + L-glutamine + aldehydo-D-ribose 5-phosphate  (cytoplasm)
   Genes: A0A0L8RNL7_SACEU or SNO3 [YFL060C] or SNO2 [YNL334C]

37. D-ribose 5-phosphate,D-glyceraldehyde 3-phosphate pyridoxal 5-phosphate-lyase (glutamine-hydrolyzing) (r_4211), EC 4.3.3.6, 3.5.1.2
   glyceraldehyde 3-phosphate + L-glutamine + aldehydo-D-ribose 5-phosphate => H+ + 3 H2O + L-glutamate + phosphate + pyridoxal 5'-phosphate  (cytoplasm)
   Genes: A0A0L8RNL7_SACEU or SNO3 [YFL060C] or SNO2 [YNL334C]

38. aspartate-glutamate transporter (r_1118)
   L-aspartate [mitochondrion] + L-glutamate [cytoplasm] => L-aspartate [cytoplasm] + L-glutamate [mitochondrion]
   Genes: AGC1 [A0A0L8RA88_SACEU]

39. aspartate-glutamate transporter (r_1659)
   L-aspartate [cytoplasm] + L-glutamate [peroxisome] => L-aspartate [peroxisome] + L-glutamate [cytoplasm]

40. aspartate-glutamate transporter (reversible) (r_1659_REV)
   L-aspartate [peroxisome] + L-glutamate [cytoplasm] => L-aspartate [cytoplasm] + L-glutamate [peroxisome]

41. L-aspartate transport (reversible) (r_1190_REV)
   H+ [cytoplasm] + L-aspartate [cytoplasm] => H+ [extracellular] + L-aspartate [extracellular]
   Genes: GAP1 [YKR039W] or DIP5 [A0A0L8R9H1_SACEU]

42. L-aspartate transport (r_1190)
   H+ [extracellular] + L-aspartate [extracellular] => H+ [cytoplasm] + L-aspartate [cytoplasm]
   Genes: GAP1 [YKR039W] or DIP5 [A0A0L8R9H1_SACEU]

43. L-glutamate transport (r_1194)
   L-glutamate [cytoplasm] => L-glutamate [mitochondrion]
   Genes: AGC1 [A0A0L8RA88_SACEU]

44. L-glutamate transport (r_1890)
   L-glutamate [cytoplasm] => L-glutamate [nucleus]

45. L-glutamate transport (reversible) (r_1890_REV)
   L-glutamate [nucleus] => L-glutamate [cytoplasm]

46. 2-aminobutanoate:2-oxoglutarate aminotransferase (r_4355), EC 2.6.1.42
   2-oxobutanoate + L-glutamate => 2-oxoglutarate + 2-aminobutanoate  (cytoplasm)

47. taurine dioxygenase (r_1029), EC 1.14.11.-
   2-oxoglutarate + oxygen + taurine => aminoacetaldehyde + CO2 + H+ + succinate + sulphite  (cytoplasm)
   Genes: JLP1 [A0A0L8RE13_SACEU]

48. succinate transport (r_1264)
   phosphate [mitochondrion] + succinate [cytoplasm] => phosphate [cytoplasm] + succinate [mitochondrion]
   Genes: DIC1 [A0A0L8RFM0_SACEU]

49. fumarate reductase (reversible) (r_0454_REV), EC 1.3.1.6
   FAD + succinate => FADH2 + fumarate  (mitochondrion)
   Genes: FRD1 [YEL047C]

50. fumarate reductase (r_0454), EC 1.3.1.6
   FADH2 + fumarate => FAD + succinate  (mitochondrion)
   Genes: FRD1 [YEL047C]

51. succinate:NAD+ oxidoreductase (No1) (r_4264No1)
   NAD [mitochondrion] + succinate [mitochondrion] + 4.2215e-07 prot_A0A0L8RGU6 [cytoplasm] => fumarate [mitochondrion] + H+ [mitochondrion] + NADH [mitochondrion]
   Genes: OSM1 [A0A0L8RGU6_SACEU]

52. succinate-fumarate transport (r_1265)
   fumarate [mitochondrion] + succinate [cytoplasm] => fumarate [cytoplasm] + succinate [mitochondrion]
   Genes: SFC1 [A0A0L8RHN6_SACEU]

53. soluble fumarate reductase (r_0455), EC 1.3.1.6
   FADH2 + fumarate => FAD + succinate  (cytoplasm)
   Genes: FRD1 [YEL047C]

54. soluble fumarate reductase (reversible) (r_0455_REV), EC 1.3.1.6
   FAD + succinate => FADH2 + fumarate  (cytoplasm)
   Genes: FRD1 [YEL047C]

55. fumarate reductase (FMN) (r_1000), EC 1.3.1.6
   FMNH2 + fumarate => FMN + succinate  (cytoplasm)
   Genes: FRD1 [YEL047C]

56. FMN reductase (r_0441), EC 1.5.1.39
   FMN + H+ + NADH => FMNH2 + NAD  (cytoplasm)
   Genes: LOT6 [A0A0L8RE65_SACEU]

57. ethylnitronate:oxygen 2-oxidoreductase (nitrite-forming) (r_4273), EC 1.13.12.16
   FMNH2 + oxygen + Ethylnitronate => acetaldehyde + FMN + 2 H+ + H2O + Nitrite  (cytoplasm)
   Genes: YJR149W [A0A0L8RH20_SACEU]

58. acetaldehyde transport (reversible) (r_1632_REV)
   acetaldehyde [cytoplasm] => acetaldehyde [mitochondrion]

59. acetaldehyde transport (r_1632)
   acetaldehyde [mitochondrion] => acetaldehyde [cytoplasm]

60. acetaldehyde transport (reversible) (r_1633_REV)
   acetaldehyde [cytoplasm] => acetaldehyde [extracellular]

61. acetaldehyde transport (r_1633)
   acetaldehyde [extracellular] => acetaldehyde [cytoplasm]

62. ethylnitronate:oxygen 2-oxidoreductase (nitrite-forming) (reversible) (r_4273_REV), EC 1.13.12.16
   acetaldehyde + FMN + 2 H+ + H2O + Nitrite => FMNH2 + oxygen + Ethylnitronate  (cytoplasm)
   Genes: YJR149W [A0A0L8RH20_SACEU]

63. FMNH2-dependent alkanesulfonate monooxygenase (r_4432), EC 1.14.14.5
   FMNH2 + oxygen + 2-hydroxyethane-1-sulfonate => FMN + glycolaldehyde + H+ + H2O + sulphite  (cytoplasm)

64. FMN reductase (r_0442), EC 1.5.1.39
   FMN + H+ + NADPH => FMNH2 + NADP(+)  (cytoplasm)
   Genes: LOT6 [A0A0L8RE65_SACEU]

65. 3-Oxopropanoate:NADP+ oxidoreductase (decarboxylating, CoA-acetylating) (r_4574), EC 1.2.1.-, 1.2.1.18
   CoA + NADP(+) + 3-oxopropanoate => acetyl-CoA + CO2 + NADPH  (cytoplasm)

66. alcohol acetyltransferase (2-methylbutanol) (r_0158), EC 2.3.1.84
   2-methylbutanol + acetyl-CoA => 2-methylbutyl acetate + CoA  (cytoplasm)
   Genes: ATF2 [A0A0L8RBU6_SACEU] or ATF1 [YOR377W]

67. 2-methylbutyl transport (r_1098)
   2-methylbutyl acetate [cytoplasm] => 2-methylbutyl acetate [extracellular]

68. alcohol acetyltransferase (ethanol) (r_0159), EC 2.3.1.84
   acetyl-CoA + ethanol => CoA + ethyl acetate  (cytoplasm)
   Genes: ATF2 [A0A0L8RBU6_SACEU] or ATF1 [YOR377W]

69. acetic ester transport (r_1107)
   ethyl acetate [cytoplasm] => ethyl acetate [extracellular]

70. alcohol acetyltransferase (isoamyl alcohol) (r_0160), EC 2.3.1.84
   acetyl-CoA + isoamylol => CoA + isoamyl acetate  (cytoplasm)
   Genes: ATF2 [A0A0L8RBU6_SACEU] or ATF1 [YOR377W]

71. isoamyl acetate transport (r_1180)
   isoamyl acetate [cytoplasm] => isoamyl acetate [extracellular]

72. alcohol acetyltransferase (isobutyl alcohol) (r_0161), EC 2.3.1.84
   acetyl-CoA + isobutanol => CoA + isobutyl acetate  (cytoplasm)
   Genes: ATF2 [A0A0L8RBU6_SACEU] or ATF1 [YOR377W]

73. isobutyl acetate transport (r_1181)
   isobutyl acetate [cytoplasm] => isobutyl acetate [extracellular]

74. alcohol acetyltransferase (phenylethanol alcohol) (r_0162), EC 2.3.1.84
   2-phenylethanol + acetyl-CoA => CoA + phenethyl acetate  (cytoplasm)
   Genes: ATF2 [A0A0L8RBU6_SACEU] or ATF1 [YOR377W]

75. phenethyl acetate transport (r_1243)
   phenethyl acetate [cytoplasm] => phenethyl acetate [extracellular]

76. serine O-acetyltransferase (r_0992)
   acetyl-CoA + L-serine => CoA + O-acetyl-L-serine  (cytoplasm)
   Genes: (NAT1 [A0A0L8RLG1_SACEU] and NAT2 [A0A0L8RJZ1_SACEU] and ARD1 [A0A0L8RBE4_SACEU]) or (NAT1 [A0A0L8RLG1_SACEU] and NAT2 [A0A0L8RJZ1_SACEU])

77. O-acetyl-L-serine transport (r_4621)
   O-acetyl-L-serine [cytoplasm] => O-acetyl-L-serine [mitochondrion]

78. O3-acetyl-L-serine:hydrogen-sulfide 2-amino-2-carboxyethyltransferase; O3-acetyl-L-serine acetate-lyase (adding hydrogen sulfide) (r_4249), EC 2.5.1.47
   O-acetyl-L-serine + hydrogen sulfide => acetate + L-cysteine  (mitochondrion)
   Genes: MCY1 [A0A0L8RJ94_SACEU]

79. O3-acetyl-L-serine:hydrogen-sulfide 2-amino-2-carboxyethyltransferase; O3-acetyl-L-serine acetate-lyase (adding hydrogen sulfide) (reversible) (r_4249_REV), EC 2.5.1.47
   acetate + L-cysteine => O-acetyl-L-serine + hydrogen sulfide  (mitochondrion)
   Genes: MCY1 [A0A0L8RJ94_SACEU]

80. O-acetyl-L-serine transport (reversible) (r_4621_REV)
   O-acetyl-L-serine [mitochondrion] => O-acetyl-L-serine [cytoplasm]

81. hydrogen sulfide transport (reversible) (r_4622_REV)
   hydrogen sulfide [mitochondrion] => hydrogen sulfide [cytoplasm]

82. Hydrogen sulfide oxidation (r_4481)
   hydrogen sulfide + 2 oxygen => H+ + sulphate  (cytoplasm)

83. Putative sulfate transporter YPR003C (r_4329)
   sulphate [cytoplasm] => sulphate [endoplasmic reticulum]
   Genes: YPR003C [A0A0L8RA48_SACEU]

84. Putative sulfate transporter YPR003C (reversible) (r_4329_REV)
   sulphate [endoplasmic reticulum] => sulphate [cytoplasm]
   Genes: YPR003C [A0A0L8RA48_SACEU]

85. ion pseudoreaction (r_4599)
   3.04e-05 iron(2+) + 0.00363 potassium + 0.00397 sodium + 0.02 sulphate + 0.00129 chloride + 0.00273 Mn(2+) + 0.000748 Zn(2+) + 0.00124254 Mg(2+) => ion  (cytoplasm)

86. biomass pseudoreaction (r_4041)
   79.1968 ATP + 79.1968 H2O + lipid + protein + carbohydrate + RNA + DNA + cofactor + ion => 79.1968 ADP + biomass + 79.1968 H+ + 79.1968 phosphate  (cytoplasm)

87. O4-succinyl-L-homoserine:hydrogen sulfide S-(3-amino-3-carboxypropyl)transferase; O-succinyl-L-homoserine succinate-lyase (adding hydrogen sulfide) (r_4484), EC 2.5.1.-, 2.5.1.48
   hydrogen sulfide + O-succinyl-L-homoserine => L-homocysteine + succinate  (cytoplasm)
   Genes: STR2 [YJR130C] or YLL058W or YML082W [A0A0L8RCV7_SACEU]

88. O4-succinyl-L-homoserine:hydrogen sulfide S-(3-amino-3-carboxypropyl)transferase; O-succinyl-L-homoserine succinate-lyase (adding hydrogen sulfide) (reversible) (r_4484_REV), EC 2.5.1.-, 2.5.1.48
   L-homocysteine + succinate => hydrogen sulfide + O-succinyl-L-homoserine  (cytoplasm)
   Genes: STR2 [YJR130C] or YLL058W or YML082W [A0A0L8RCV7_SACEU]

89. hydrogen sulfide transport (r_4622)
   hydrogen sulfide [cytoplasm] => hydrogen sulfide [mitochondrion]

90. O-Succinyl-L-homoserine succinate-lyase (deaminating; 2-oxobutanoate-forming) (r_4274), EC 2.5.1.48
   H2O + O-succinyl-L-homoserine => 2-oxobutanoate + ammonium + H+ + succinate  (cytoplasm)
   Genes: YLL058W or YML082W [A0A0L8RCV7_SACEU]

91. 2-oxobutanoate transporter (r_1585)
   2-oxobutanoate [cytoplasm] => 2-oxobutanoate [mitochondrion]

92. 2-oxobutanoate transporter (reversible) (r_1585_REV)
   2-oxobutanoate [mitochondrion] => 2-oxobutanoate [cytoplasm]

93. O-Succinyl-L-homoserine succinate-lyase (deaminating; 2-oxobutanoate-forming) (reversible) (r_4274_REV), EC 2.5.1.48
   2-oxobutanoate + ammonium + H+ + succinate => H2O + O-succinyl-L-homoserine  (cytoplasm)
   Genes: YLL058W or YML082W [A0A0L8RCV7_SACEU]

94. fumarate reductase (FMN) (reversible) (r_1000_REV), EC 1.3.1.6
   FMN + succinate => FMNH2 + fumarate  (cytoplasm)
   Genes: FRD1 [YEL047C]

95. formate transport (reversible) (r_1796_REV)
   fumarate [cytoplasm] => fumarate [extracellular]

96. formate transport (r_1796)
   fumarate [extracellular] => fumarate [cytoplasm]

97. succinate transport (reversible) (r_2057_REV)
   succinate [cytoplasm] => succinate [extracellular]

98. succinate transport (r_2057)
   succinate [extracellular] => succinate [cytoplasm]

99. L-cysteine:sulfur-acceptor sulfurtransferase (r_4173), EC 2.8.1.7
   (sulfur carrier)-H + L-cysteine => L-alanine + (sulfur carrier)-SH  (mitochondrion)
   Genes: NFS1 [A0A0L8RMH1_SACEU]

100. L-alanine transport (r_1874)
   L-alanine [mitochondrion] => L-alanine [cytoplasm]

101. 8-amino-7-oxononanoate synthase (r_0094)
   L-alanine + pimeloyl-CoA => 8-amino-7-oxononanoate + CO2 + CoA + 4 H+  (cytoplasm)
   Genes: YAR069W-A or YHR214W-F

102. 8-Amino-7-oxononanoate transport (reversible) (r_1104_REV)
   8-amino-7-oxononanoate [cytoplasm] + H+ [cytoplasm] => 8-amino-7-oxononanoate [extracellular] + H+ [extracellular]
   Genes: BIO5 [A0A0L8RCP2_SACEU]

103. 8-Amino-7-oxononanoate transport (r_1104)
   8-amino-7-oxononanoate [extracellular] + H+ [extracellular] => 8-amino-7-oxononanoate [cytoplasm] + H+ [cytoplasm]
   Genes: BIO5 [A0A0L8RCP2_SACEU]

104. L-Alanine:2-oxoglutarate aminotransferase (r_4226), EC 2.6.1.2
   2-oxoglutarate + L-alanine => L-glutamate + pyruvate  (cytoplasm)
   Genes: ALT2 [YDR111C]

105. L-glutamate transport (reversible) (r_1196_REV)
   H+ [cytoplasm] + L-glutamate [cytoplasm] => H+ [extracellular] + L-glutamate [extracellular]
   Genes: AGP1 [YCL025C] or GAP1 [YKR039W] or DIP5 [A0A0L8R9H1_SACEU]

106. L-glutamate transport (r_1196)
   H+ [extracellular] + L-glutamate [extracellular] => H+ [cytoplasm] + L-glutamate [cytoplasm]
   Genes: AGP1 [YCL025C] or GAP1 [YKR039W] or DIP5 [A0A0L8R9H1_SACEU]

107. D-ribulose 5-phosphate,D-glyceraldehyde 3-phosphate pyridoxal 5-phosphate-lyase (reversible) (r_4212_REV), EC 4.3.3.6, 3.5.1.2
   H+ + 3 H2O + L-glutamate + phosphate + pyridoxal 5'-phosphate => D-ribulose 5-phosphate + glyceraldehyde 3-phosphate + L-glutamine  (cytoplasm)
   Genes: SNZ3 [YFL059W] or SNZ2 [A0A0L8R9C5_SACEU]

108. D-ribulose 5-phosphate,D-glyceraldehyde 3-phosphate pyridoxal 5-phosphate-lyase (r_4212), EC 4.3.3.6, 3.5.1.2
   D-ribulose 5-phosphate + glyceraldehyde 3-phosphate + L-glutamine => H+ + 3 H2O + L-glutamate + phosphate + pyridoxal 5'-phosphate  (cytoplasm)
   Genes: SNZ3 [YFL059W] or SNZ2 [A0A0L8R9C5_SACEU]

109. L-Alanine:2-oxoglutarate aminotransferase (reversible) (r_4226_REV), EC 2.6.1.2
   L-glutamate + pyruvate => 2-oxoglutarate + L-alanine  (cytoplasm)
   Genes: ALT2 [YDR111C]

110. 2-oxoadipate and 2-oxoglutarate transport (r_1099)
   2-oxoadipic acid [mitochondrion] + 2-oxoglutarate [cytoplasm] => 2-oxoadipic acid [cytoplasm] + 2-oxoglutarate [mitochondrion]
   Genes: ODC2 [YOR222W] or ODC1 [A0A0L8RBA2_SACEU]

111. 2-oxoadipate and 2-oxoglutarate transport (reversible) (r_1099_REV)
   2-oxoadipic acid [cytoplasm] + 2-oxoglutarate [mitochondrion] => 2-oxoadipic acid [mitochondrion] + 2-oxoglutarate [cytoplasm]
   Genes: ODC2 [YOR222W] or ODC1 [A0A0L8RBA2_SACEU]

112. AKG transporter, mitochonrial (r_1112)
   2-oxoglutarate [cytoplasm] + citrate [mitochondrion] => 2-oxoglutarate [mitochondrion] + citrate [cytoplasm]
   Genes: YHM2 [A0A0L8REC2_SACEU]

113. oxoglutarate/malate exchange (r_2132)
   (S)-malate [cytoplasm] + 2-oxoglutarate [mitochondrion] => (S)-malate [mitochondrion] + 2-oxoglutarate [cytoplasm]
   Genes: ODC2 [YOR222W] or ODC1 [A0A0L8RBA2_SACEU]

114. citrate transport (r_1126)
   (S)-malate [mitochondrion] + citrate [cytoplasm] => (S)-malate [cytoplasm] + citrate [mitochondrion]
   Genes: CTP1 [A0A0L8RMB3_SACEU]

115. malate transport (r_1226)
   (S)-malate [cytoplasm] + phosphate [mitochondrion] => (S)-malate [mitochondrion] + phosphate [cytoplasm]
   Genes: DIC1 [A0A0L8RFM0_SACEU]

116. citrate/malate antiport (r_1689)
   (S)-malate [cytoplasm] + citrate [peroxisome] => (S)-malate [peroxisome] + citrate [cytoplasm]

117. malate/oxaloacetate shuttle (r_1930)
   (S)-malate [peroxisome] + oxaloacetate [cytoplasm] => (S)-malate [cytoplasm] + oxaloacetate [peroxisome]

118. citrate transport (reversible) (r_1126_REV)
   (S)-malate [cytoplasm] + citrate [mitochondrion] => (S)-malate [mitochondrion] + citrate [cytoplasm]
   Genes: CTP1 [A0A0L8RMB3_SACEU]

119. citrate transport (r_1127)
   citrate [cytoplasm] + phosphoenolpyruvate [mitochondrion] => citrate [mitochondrion] + phosphoenolpyruvate [cytoplasm]
   Genes: CTP1 [A0A0L8RMB3_SACEU]

120. citrate transport (reversible) (r_1127_REV)
   citrate [mitochondrion] + phosphoenolpyruvate [cytoplasm] => citrate [cytoplasm] + phosphoenolpyruvate [mitochondrion]
   Genes: CTP1 [A0A0L8RMB3_SACEU]

121. citrate transport (r_1128)
   citrate [cytoplasm] + isocitrate [mitochondrion] => citrate [mitochondrion] + isocitrate [cytoplasm]
   Genes: CTP1 [A0A0L8RMB3_SACEU]

122. citrate transport (reversible) (r_1128_REV)
   citrate [mitochondrion] + isocitrate [cytoplasm] => citrate [cytoplasm] + isocitrate [mitochondrion]
   Genes: CTP1 [A0A0L8RMB3_SACEU]

123. citrate/isocitrate antiport (r_1688)
   citrate [cytoplasm] + isocitrate [peroxisome] => citrate [peroxisome] + isocitrate [cytoplasm]

124. citrate/isocitrate antiport (reversible) (r_1688_REV)
   citrate [peroxisome] + isocitrate [cytoplasm] => citrate [cytoplasm] + isocitrate [peroxisome]

125. AKG transporter, mitochonrial (reversible) (r_1112_REV)
   2-oxoglutarate [mitochondrion] + citrate [cytoplasm] => 2-oxoglutarate [cytoplasm] + citrate [mitochondrion]
   Genes: YHM2 [A0A0L8REC2_SACEU]

126. 2-oxoglutarate transport (r_1587)
   2-oxoglutarate [cytoplasm] => 2-oxoglutarate [nucleus]

127. 2-oxoglutarate transport (reversible) (r_1587_REV)
   2-oxoglutarate [nucleus] => 2-oxoglutarate [cytoplasm]

128. AKG transporter, peroxisome (r_1647)
   2-oxoglutarate [cytoplasm] => 2-oxoglutarate [peroxisome]

129. AKG transporter, peroxisome (reversible) (r_1647_REV)
   2-oxoglutarate [peroxisome] => 2-oxoglutarate [cytoplasm]

130. alpha-ketoglutarate/malate transporter (r_1652)
   (S)-malate [extracellular] + 2-oxoglutarate [cytoplasm] => (S)-malate [cytoplasm] + 2-oxoglutarate [extracellular]

131. alpha-ketoglutarate/malate transporter (reversible) (r_1652_REV)
   (S)-malate [cytoplasm] + 2-oxoglutarate [extracellular] => (S)-malate [extracellular] + 2-oxoglutarate [cytoplasm]

132. L-malate transport (r_1901)
   (S)-malate [extracellular] => (S)-malate [cytoplasm]

133. L-malate transport (reversible) (r_1901_REV)
   (S)-malate [cytoplasm] => (S)-malate [extracellular]

134. malate/oxaloacetate shuttle (reversible) (r_1930_REV)
   (S)-malate [cytoplasm] + oxaloacetate [peroxisome] => (S)-malate [peroxisome] + oxaloacetate [cytoplasm]

135. citrate/malate antiport (reversible) (r_1689_REV)
   (S)-malate [peroxisome] + citrate [cytoplasm] => (S)-malate [cytoplasm] + citrate [peroxisome]

136. oxaloacetate transport (r_1239)
   H+ [cytoplasm] + oxaloacetate [cytoplasm] => H+ [mitochondrion] + oxaloacetate [mitochondrion]
   Genes: OAC1 [A0A0L8RFJ0_SACEU]

137. oxaloacetate transport (r_1988)
   oxaloacetate [cytoplasm] => oxaloacetate [extracellular]

138. oxaloacetate transport (reversible) (r_1988_REV)
   oxaloacetate [extracellular] => oxaloacetate [cytoplasm]

139. oxaloacetate carboxy-lyase (pyruvate-forming) (r_4185), EC 4.1.3.17, 4.1.1.3
   H+ + oxaloacetate => CO2 + pyruvate  (cytoplasm)
   Genes: YER010C [A0A0L8RKH6_SACEU]

140. pyruvate transport (reversible) (r_1254_REV)
   H+ [cytoplasm] + pyruvate [cytoplasm] => H+ [extracellular] + pyruvate [extracellular]
   Genes: JEN1 [A0A0L8RFB6_SACEU]

141. pyruvate transport (r_1254)
   H+ [extracellular] + pyruvate [extracellular] => H+ [cytoplasm] + pyruvate [cytoplasm]
   Genes: JEN1 [A0A0L8RFB6_SACEU]

142. 4-hydroxy-4-methyl-2-oxoglutarate pyruvate-lyase (pyruvate-forming) (reversible) (r_4184_REV), EC 4.1.3.17, 4.1.1.3
   2 pyruvate => 4-hydroxy-4-methyl-2-oxoglutarate  (cytoplasm)
   Genes: YER010C [A0A0L8RKH6_SACEU]

143. 4-hydroxy-4-methyl-2-oxoglutarate pyruvate-lyase (pyruvate-forming) (r_4184), EC 4.1.3.17, 4.1.1.3
   4-hydroxy-4-methyl-2-oxoglutarate => 2 pyruvate  (cytoplasm)
   Genes: YER010C [A0A0L8RKH6_SACEU]

144. 3-oxalomalate glyoxylate-lyase (oxaloacetate-forming) (reversible) (r_4410_REV), EC 4.1.3.13
   glyoxylate + oxaloacetate => 3-oxalomalate(3-)  (cytoplasm)

145. 3-oxalomalate glyoxylate-lyase (oxaloacetate-forming) (r_4410), EC 4.1.3.13
   3-oxalomalate(3-) => glyoxylate + oxaloacetate  (cytoplasm)

146. glyoxylate transport (r_1816)
   glyoxylate [cytoplasm] => glyoxylate [extracellular]
   Genes: AQR1 [A0A0L8RCH2_SACEU]

147. glyoxylate transport (reversible) (r_1816_REV)
   glyoxylate [extracellular] => glyoxylate [cytoplasm]
   Genes: AQR1 [A0A0L8RCH2_SACEU]

148. glyoxylate transport (r_1817)
   glyoxylate [cytoplasm] => glyoxylate [peroxisome]

149. glyoxylate transport (reversible) (r_1817_REV)
   glyoxylate [peroxisome] => glyoxylate [cytoplasm]

150. malate/beta-methylmalate synthase (r_4582), EC 2.3.3.-
   glyoxylate + H2O + propionyl-CoA => CoA + H+ + (2R,3S)-3-methylmalate  (cytoplasm)

151. (2R,3S)-3-methylmalate:NAD+ oxidoreductase (r_4581), EC 1.1.1.-, 1.1.1.85
   NAD + (2R,3S)-3-methylmalate => 2-oxobutanoate + CO2 + NADH  (cytoplasm)

152. Glycolate:NAD+ oxidoreductase (reversible) (r_4315_REV), EC 1.1.1.26
   glyoxylate + H+ + NADH => NAD + glycolate  (cytoplasm)
   Genes: GOR1 [A0A0L8RBT8_SACEU]

153. Glycolate:NAD+ oxidoreductase (r_4315), EC 1.1.1.26
   NAD + glycolate => glyoxylate + H+ + NADH  (cytoplasm)
   Genes: GOR1 [A0A0L8RBT8_SACEU]

154. seed:rxn00681 (reversible) (r_4571_REV)
   glyoxylate + 3 H+ + propionyl-CoA => 2-hydroxyglutarate  (cytoplasm)

155. phosphoglycerate dehydrogenase (r_4570), EC 1.1.1.95
   NAD + 2-hydroxyglutarate => 2-oxoglutarate + H+ + NADH  (cytoplasm)

156. beta-alanine:2-oxoglutarate aminotransferase (r_4572), EC 2.6.1.19, 2.6.1.55
   2-oxoglutarate + beta-alanine => L-glutamate + 3-oxopropanoate  (cytoplasm)

157. beta-alanine:2-oxoglutarate aminotransferase (reversible) (r_4572_REV), EC 2.6.1.19, 2.6.1.55
   L-glutamate + 3-oxopropanoate => 2-oxoglutarate + beta-alanine  (cytoplasm)

158. 2-oxoglutarate transport (reversible) (r_1588_REV)
   2-oxoglutarate [cytoplasm] => 2-oxoglutarate [extracellular]

159. 2-oxoglutarate transport (r_1588)
   2-oxoglutarate [extracellular] => 2-oxoglutarate [cytoplasm]

160. Deaminated glutathione amidase (dGSH amidase) (EC 3.5.1.-) (Nitrilase homolog 1) (reversible) (r_4260_REV)
   2-oxoglutarate + L-cysteinylglycine => H2O + N-(4-oxoglutarate)-L-cysteinylglycine  (cytoplasm)
   Genes: NIT2 [A0A0L8RGD4_SACEU]

161. Deaminated glutathione amidase (dGSH amidase) (EC 3.5.1.-) (Nitrilase homolog 1) (r_4260)
   H2O + N-(4-oxoglutarate)-L-cysteinylglycine => 2-oxoglutarate + L-cysteinylglycine  (cytoplasm)
   Genes: NIT2 [A0A0L8RGD4_SACEU]

162. Monoamide of a dicarboxylic acid amidohydrolase (reversible) (r_4336_REV), EC 3.5.1.3
   2-oxoglutarate + ammonium => H2O + 2-Oxoglutaramate  (cytoplasm)
   Genes: NIT3 [YLR351C]

163. Monoamide of a dicarboxylic acid amidohydrolase (r_4336), EC 3.5.1.3
   H2O + 2-Oxoglutaramate => 2-oxoglutarate + ammonium  (cytoplasm)
   Genes: NIT3 [YLR351C]

164. 2-aminobutanoate:2-oxoglutarate aminotransferase (reversible) (r_4355_REV), EC 2.6.1.42
   2-oxoglutarate + 2-aminobutanoate => 2-oxobutanoate + L-glutamate  (cytoplasm)

165. 2-keto-4-methylthiobutyrate transamination (arm) (arm_r_0026)
   4-methylthio-2-oxobutanoate + L-glutamate => pmet_r_0026  (cytoplasm)
   Genes: BAT1 [A0A0L8RIJ8_SACEU] or BAT2 [YJR148W] or ARO8 [A0A0L8RIQ0_SACEU] or ARO9 [Saccharomyces_eubayanus@Seq_3768]

166. 2-keto-4-methylthiobutyrate transamination (No1) (r_0026No1)
   pmet_r_0026 + 2.584e-07 prot_A0A0L8RIJ8 => 2-oxoglutarate + L-methionine  (cytoplasm)
   Genes: BAT1 [A0A0L8RIJ8_SACEU]

167. phosphoglycerate dehydrogenase (reversible) (r_4570_REV), EC 1.1.1.95
   2-oxoglutarate + H+ + NADH => NAD + 2-hydroxyglutarate  (cytoplasm)

168. seed:rxn00681 (r_4571)
   2-hydroxyglutarate => glyoxylate + 3 H+ + propionyl-CoA  (cytoplasm)

169. propionyl-CoA transport (r_4608)
   ATP [cytoplasm] + H2O [cytoplasm] + propionyl-CoA [cytoplasm] => ADP [mitochondrion] + H+ [mitochondrion] + phosphate [mitochondrion] + propionyl-CoA [mitochondrion]

170. L-methionine:thioredoxin-disulfide S-oxidoreductase (r_4186), EC 1.8.4.11
   H2O + L-methionine + TRX1 disulphide => TRX1 + L-methionine (S)-S-oxide  (cytoplasm)
   Genes: MXR1 [A0A0L8RKG1_SACEU]

171. hydrogen peroxide reductase (thioredoxin) (r_0550), EC 1.11.1.15
   hydrogen peroxide + TRX1 => 2 H2O + TRX1 disulphide  (cytoplasm)
   Genes: (TSA2 [YDR453C] and TRX2 [A0A0L8RJU6_SACEU]) or (TSA2 [YDR453C] and TRX1 [YLR043C])

172. oxidized thioredoxin transport (r_1991)
   TRX1 disulphide [cytoplasm] => TRX1 disulphide [peroxisome]

173. oxidized thioredoxin transport (reversible) (r_1991_REV)
   TRX1 disulphide [peroxisome] => TRX1 disulphide [cytoplasm]

174. L-methionine:oxidized-thioredoxin S-oxidoreductase (r_4202), EC 1.8.4.14
   H2O + L-methionine + TRX1 disulphide => TRX1 + L-Methionine S-oxide  (cytoplasm)
   Genes: YKL069W [A0A0L8RGD1_SACEU]

175. ribonucleoside-triphosphate reductase (ATP) (r_0970)
   ATP + TRX1 => dATP + H2O + TRX1 disulphide  (cytoplasm)
   Genes: TRX2 [A0A0L8RJU6_SACEU]

176. dATP deamination (r_1723)
   dATP + H+ + H2O => ammonium + dITP  (cytoplasm)

177. Endopolyphosphatase (EC 3.6.1.10) (Deoxyadenosine triphosphate phosphohydrolase) (dATP phosphohydrolase) (EC 3.6.1.-) (Exopolyphosphatase) (EC 3.6.1.11) (Phosphate metabolism protein 5) (No1) (r_4335No1)
   dATP + H2O + 1.8057e-09 prot_A0A0L8RP61 => dADP + H+ + phosphate  (cytoplasm)
   Genes: PPN1 [A0A0L8RP61_SACEU]

178. dADP transport (r_1720)
   dADP [cytoplasm] => dADP [nucleus]

179. dADP transport (reversible) (r_1720_REV)
   dADP [nucleus] => dADP [cytoplasm]

180. dADP deamination (r_1725)
   dADP + H+ + H2O => ammonium + dIDP  (cytoplasm)

181. deoxyadenylate kinase (reversible) (No1) (r_1729_REVNo1)
   ADP + dADP + 3.5476e-07 prot_A0A0L8RLA9 => ATP + dAMP  (cytoplasm)
   Genes: FAP7 [A0A0L8RLA9_SACEU]

182. 5'-nucleotidase (dAMP) (r_1614)
   dAMP + H2O => 2'-deoxyadenosine + phosphate  (cytoplasm)

183. DNA pseudoreaction (r_4050)
   0.0036 dAMP + 0.0024 dCMP + 0.0024 dGMP + 0.0036 dTMP => DNA  (cytoplasm)

184. deoxyadenylate kinase (No1) (r_1729No1)
   ATP + dAMP + 1.1111e-05 prot_A0A0L8RLA9 => ADP + dADP  (cytoplasm)
   Genes: FAP7 [A0A0L8RLA9_SACEU]

185. TRX1 disulphide transport (r_4612)
   TRX1 disulphide [cytoplasm] => TRX1 disulphide [nucleus]

186. TRX1 disulphide transport (reversible) (r_4612_REV)
   TRX1 disulphide [nucleus] => TRX1 disulphide [cytoplasm]

187. ribonucleoside-triphosphate reductase (CTP) (r_0971)
   CTP + TRX1 => dCTP + H2O + TRX1 disulphide  (cytoplasm)
   Genes: TRX2 [A0A0L8RJU6_SACEU]

188. ribonucleoside-triphosphate reductase (GTP) (r_0972)
   GTP + TRX1 => dGTP + H2O + TRX1 disulphide  (cytoplasm)
   Genes: TRX2 [A0A0L8RJU6_SACEU]

189. nucleoside-triphosphatase (dGTP) (r_1975)
   dGTP + H2O => dGDP + H+ + phosphate  (cytoplasm)

190. dGDP transport (r_1737)
   dGDP [cytoplasm] => dGDP [nucleus]

191. dGDP transport (reversible) (r_1737_REV)
   dGDP [nucleus] => dGDP [cytoplasm]

192. nucleoside-diphosphatase (dGDP) (r_1974)
   dGDP + H2O => dGMP + H+ + phosphate  (cytoplasm)

193. 5'-nucleotidase (dGMP) (r_1616)
   dGMP + H2O => 2'-deoxyguanosine + phosphate  (cytoplasm)

194. ribonucleoside-triphosphate reductase (UTP) (r_0973)
   UTP + TRX1 => dUTP + H2O + TRX1 disulphide  (cytoplasm)
   Genes: TRX2 [A0A0L8RJU6_SACEU]

195. reduced thioredoxin transport (r_2037)
   TRX1 [cytoplasm] => TRX1 [peroxisome]

196. reduced thioredoxin transport (reversible) (r_2037_REV)
   TRX1 [peroxisome] => TRX1 [cytoplasm]

197. L-methionine:thioredoxin-disulfide S-oxidoreductase (reversible) (r_4186_REV), EC 1.8.4.11
   TRX1 + L-methionine (S)-S-oxide => H2O + L-methionine + TRX1 disulphide  (cytoplasm)
   Genes: MXR1 [A0A0L8RKG1_SACEU]

198. L-methionine transport, vacuoluar (r_4440)
   L-methionine [cytoplasm] => L-methionine [vacuole]

199. L-methionine transport, vacuoluar (reversible) (r_4440_REV)
   L-methionine [vacuole] => L-methionine [cytoplasm]

200. L-methionine transport (reversible) (r_1214_REV)
   H+ [cytoplasm] + L-methionine [cytoplasm] => H+ [extracellular] + L-methionine [extracellular]
   Genes: BAP2 [YBR068C] or AGP1 [YCL025C] or BAP3 [YDR046C] or GNP1 [A0A0L8RMK4_SACEU] or MUP1 [A0A0L8RJD3_SACEU] or MUP3 [A0A0L8RAM5_SACEU] or GAP1 [YKR039W]

201. L-methionine transport (r_1214)
   H+ [extracellular] + L-methionine [extracellular] => H+ [cytoplasm] + L-methionine [cytoplasm]
   Genes: BAP2 [YBR068C] or AGP1 [YCL025C] or BAP3 [YDR046C] or GNP1 [A0A0L8RMK4_SACEU] or MUP1 [A0A0L8RJD3_SACEU] or MUP3 [A0A0L8RAM5_SACEU] or GAP1 [YKR039W]

202. N-Acyl-Aliphatic-L-Amino Acid Amidohydrolase (reversible) (r_4397_REV), EC 3.5.1.14
   acetate + L-methionine => H2O + N(alpha)-acetyl-L-methionine  (cytoplasm)

203. N-Acyl-Aliphatic-L-Amino Acid Amidohydrolase (r_4397), EC 3.5.1.14
   H2O + N(alpha)-acetyl-L-methionine => acetate + L-methionine  (cytoplasm)

204. acetate transport (r_1106)
   acetate [cytoplasm] => acetate [extracellular]
   Genes: ADY2 [A0A0L8RD91_SACEU]

205. acetate transport (reversible) (r_1106_REV)
   acetate [extracellular] => acetate [cytoplasm]
   Genes: ADY2 [A0A0L8RD91_SACEU]

206. acetate transport (r_1635)
   acetate [cytoplasm] => acetate [nucleus]

207. acetate transport (reversible) (r_1635_REV)
   acetate [nucleus] => acetate [cytoplasm]

208. Carboxylic ester hydrolases (r_4569), EC 3.1.1.-, 3.1.1.2
   acetate + H+ + Hydroquinone => H2O + 4-hydroxyphenyl acetate  (cytoplasm)

209. acetate transport (r_4602)
   acetate [cytoplasm] => acetate [endoplasmic reticulum]

210. acetate transport (reversible) (r_4602_REV)
   acetate [endoplasmic reticulum] => acetate [cytoplasm]

211. N-Acetylmethionine transport via proton symport (reversible) (r_4427_REV)
   H+ [cytoplasm] + N(alpha)-acetyl-L-methionine [cytoplasm] => H+ [extracellular] + N(alpha)-acetyl-L-methionine [extracellular]

212. N-Acetylmethionine transport via proton symport (r_4427)
   H+ [extracellular] + N(alpha)-acetyl-L-methionine [extracellular] => H+ [cytoplasm] + N(alpha)-acetyl-L-methionine [cytoplasm]

213. Methionine aminopeptidase 2 (MAP 2) (MetAP 2) (EC 3.4.11.18) (Peptidase M) (reversible) (arm) (arm_r_4156_REV)
   L-methionine + L-alanine => pmet_r_4156_REV  (vacuole)
   Genes: MAP2 [A0A0L8RNN1_SACEU] or MAP1 [A0A0L8RFD1_SACEU]

214. Methionine aminopeptidase 2 (MAP 2) (MetAP 2) (EC 3.4.11.18) (Peptidase M) (reversible) (No1) (r_4156_REVNo1)
   1.177e-05 prot_A0A0L8RNN1 [cytoplasm] + pmet_r_4156_REV [vacuole] => H2O [vacuole] + Met-Ala [vacuole]
   Genes: MAP2 [A0A0L8RNN1_SACEU]

215. Met-Ala transport via proton symport (cytosol to vacuole) (reversible) (r_4449_REV)
   H+ [vacuole] + Met-Ala [vacuole] => H+ [cytoplasm] + Met-Ala [cytoplasm]

216. Met-Ala transport via proton symport (cytosol to vacuole) (r_4449)
   H+ [cytoplasm] + Met-Ala [cytoplasm] => H+ [vacuole] + Met-Ala [vacuole]

217. Methionine aminopeptidase 2 (MAP 2) (MetAP 2) (EC 3.4.11.18) (Peptidase M) (arm) (arm_r_4156)
   H2O + Met-Ala => pmet_r_4156  (vacuole)
   Genes: MAP2 [A0A0L8RNN1_SACEU] or MAP1 [A0A0L8RFD1_SACEU]

218. Methionine aminopeptidase 2 (MAP 2) (MetAP 2) (EC 3.4.11.18) (Peptidase M) (No1) (r_4156No1)
   pmet_r_4156 [vacuole] + 1.177e-05 prot_A0A0L8RNN1 [cytoplasm] => L-methionine [vacuole] + L-alanine [vacuole]
   Genes: MAP2 [A0A0L8RNN1_SACEU]

219. Vacuolar aminopeptidase 1 (EC 3.4.11.22) (Aminopeptidase yscI) (Leucine aminopeptidase IV) (LAPIV) (Lysosomal aminopeptidase III) (Polypeptidase) (Vacuolar aminopeptidase I) (reversible) (r_4203_REV)
   L-alanine + L-glycine => H2O + Ala-Gly  (vacuole)
   Genes: APE1 [A0A0L8RFJ7_SACEU]

220. Vacuolar aminopeptidase 1 (EC 3.4.11.22) (Aminopeptidase yscI) (Leucine aminopeptidase IV) (LAPIV) (Lysosomal aminopeptidase III) (Polypeptidase) (Vacuolar aminopeptidase I) (r_4203)
   H2O + Ala-Gly => L-alanine + L-glycine  (vacuole)
   Genes: APE1 [A0A0L8RFJ7_SACEU]

221. Vacuolar aminopeptidase 1 (EC 3.4.11.22) (Aminopeptidase yscI) (Leucine aminopeptidase IV) (LAPIV) (Lysosomal aminopeptidase III) (Polypeptidase) (Vacuolar aminopeptidase I) (reversible) (r_4204_REV)
   L-leucine + L-alanine => H2O + Ala-Leu  (vacuole)
   Genes: APE1 [A0A0L8RFJ7_SACEU]